One subsystem of 684066.8 (emmamglass/ProbioticsAndWomensHealth), a genome-scale metabolic model of Streptococcus lactarius: 40 reactions.
The model file names no subsystems; reactions are grouped by the subsystem or pathway that their identifiers have in BiGG, VMH, KEGG or MetaCyc, so a group may be only a fragment of its pathway.

reaction | equation | compartment | EC | gene rule | PMID
cobalt (Co+2) transport via diffusion (extracellular to periplasm) | Co2+ [extracellular] <=> Co2+ [cytosol] | several | - | - | -
Light_rxn_1 | 2 NADPH [cytosol] + O2 [cytosol] + 14 H+ [cytosol] => 2 H2O [extracellular] + 12 H+ [extracellular] + 2 NADP [cytosol] | several | - | - | -
calcium (Ca+2) transport via diffusion (extracellular to periplasm) | Ca2+ [extracellular] <=> Ca2+ [cytosol] | several | - | - | -
TRANS-RXN0-240.cp | BIOT [extracellular] <=> BIOT [cytosol] | several | - | - | -
nitrite Reductase (Menaquinole-8, periplasm) | Nitrite [extracellular] + 3 Menaquinol 8 [extracellular] + H+ [extracellular] => 3 Menaquinone 8 [cytosol] + 2 H2O [cytosol] + NH3 [cytosol] | several | - | - | -
Trithionate Reductase | Trithionate [extracellular] + Menaquinol 8 [extracellular] <=> Sulfite [cytosol] + H2S2O3 [cytosol] + Menaquinone 8 [cytosol] | several | - | - | -
sulfate transport exchange via proton symport | Sulfite [extracellular] + H+ [extracellular] <=> H+ [cytosol] + Sulfite [cytosol] | several | - | - | -
Folate Transport (Plasma Membrane) | Folate [extracellular] <=> Folate [cytosol] | several | - | - | -
Light_rxn_2 | 3 Phosphate [extracellular] + 3 ADP [cytosol] + 14 H+ [extracellular] <=> 3 H2O [cytosol] + 3 ATP [cytosol] + 11 H+ [cytosol] | several | - | - | -
deoxyadenosine transport via diffusion (extracellular to periplasm) | Deoxyadenosine [extracellular] <=> Deoxyadenosine [cytosol] | several | - | - | -
Cotransport of L-leucine and H+ | 2 L-Leucine [extracellular] + 2 H+ [extracellular] <=> 2 H+ [cytosol] + 2 L-Leucine [cytosol] | several | - | - | -
- | L-Glutamate [extracellular] + L-Proline [extracellular] <=> L-Glutamate [cytosol] + L-Proline [cytosol] | several | - | - | -
Cotransport of L-methionine and H+ | 2 L-Methionine [extracellular] + 2 H+ [extracellular] <=> 2 L-Methionine [cytosol] + 2 H+ [cytosol] | several | - | - | -
Vitamin B6 Transport (Plasma Membrane) | Pyridoxol [extracellular] <=> Pyridoxol [cytosol] | several | - | - | -
L-tyrosine transport via diffusion (extracellular to periplasm) | L-Tyrosine [extracellular] <=> L-Tyrosine [cytosol] | several | - | - | -
Thiamine transport via diffusion (extracellular to periplasm) | Thiamin [extracellular] <=> Thiamin [cytosol] | several | - | - | -
Trans-Rxnbwi-115362.Ce.Maizeexp.Val_Val | L-Valine [extracellular] <=> L-Valine [cytosol] | several | - | - | -
Trans-Rxnavi-26433.Ce.Brachyexp.2-Deoxyribose_2-Deoxyribose | Thyminose [extracellular] <=> Thyminose [cytosol] | several | - | - | -
Cotransport of L-histidine and H+ | 2 L-Histidine [extracellular] + 2 H+ [extracellular] <=> 2 H+ [cytosol] + 2 L-Histidine [cytosol] | several | - | - | -
magnesium transport in/out via permease (no H+) | Mg [extracellular] <=> Mg [cytosol] | several | 1.A.35.-.- | - | -
tryptophan uptake | L-Tryptophan [extracellular] <=> L-Tryptophan [cytosol] | several | - | - | -
deoxycytidine transport via diffusion (extracellular to periplasm) | Deoxycytidine [extracellular] <=> Deoxycytidine [cytosol] | several | - | - | -
Cotransport of L-phenylalanine and H+ | 2 L-Phenylalanine [extracellular] + 2 H+ [extracellular] <=> 2 L-Phenylalanine [cytosol] + 2 H+ [cytosol] | several | - | - | -
Riboflavin permease | Riboflavin [extracellular] <=> Riboflavin [cytosol] | several | - | - | -
Cotransport of L-cysteine and H+ | 2 H+ [extracellular] + 2 L-Cysteine [extracellular] <=> 2 H+ [cytosol] + 2 L-Cysteine [cytosol] | several | - | - | -
TRANS-RXN-227.cm | Citrulline [extracellular] <=> Citrulline [cytosol] | several | - | - | -
sulfate transport via sodium symport | Sulfate [extracellular] + 2 Na+ [extracellular] <=> Sulfate [cytosol] + 2 Na+ [cytosol] | several | - | - | -
Nicotinamide acid uptake | Nicotinamide [extracellular] <=> Nicotinamide [cytosol] | several | - | - | -
Chloride/Proton Antiport | 2 Cl- [extracellular] + H+ [extracellular] <=> H+ [cytosol] + 2 Cl- [cytosol] | several | - | - | -
manganese transport in via permease (no H+) | Mn2+ [extracellular] <=> Mn2+ [cytosol] | several | - | - | -
L-Isoleucine Transport In Via Sodium Symport | L-Isoleucine [extracellular] + Na+ [extracellular] <=> L-Isoleucine [cytosol] + Na+ [cytosol] | several | - | - | -
Cotransport of L-alanine and H+ | 2 L-Alanine [extracellular] + 2 H+ [extracellular] <=> 2 L-Alanine [cytosol] + 2 H+ [cytosol] | several | - | - | -
sodium independent glutamine/arginine exchange | L-Arginine [extracellular] + L-Glutamine [extracellular] <=> L-Arginine [cytosol] + L-Glutamine [cytosol] | several | - | - | -
Cotransport of L-serine and H+ | 2 L-Serine [extracellular] + 2 H+ [extracellular] <=> 2 L-Serine [cytosol] + 2 H+ [cytosol] | several | - | - | -
Asparagine/Na+ symporter | L-Asparagine [extracellular] + Na+ [extracellular] <=> L-Asparagine [cytosol] + Na+ [cytosol] | several | - | - | -
L-Lysine Transport Out Via Proton Antiport Reversible | L-Lysine [extracellular] + H+ [extracellular] <=> L-Lysine [cytosol] + H+ [cytosol] | several | - | - | -
Cotransport of L-glycine and H+ | 2 Glycine [extracellular] + 2 H+ [extracellular] <=> 2 Glycine [cytosol] + 2 H+ [cytosol] | several | - | - | -
L-threonine  via sodium symport (periplasm) | L-Threonine [extracellular] + Na+ [extracellular] <=> L-Threonine [cytosol] + Na+ [cytosol] | several | - | - | -
Aspartate:Na+ symporter | L-Aspartate [extracellular] + Na+ [extracellular] <=> L-Aspartate [cytosol] + Na+ [cytosol] | several | - | - | -
2-oxoadipate transport out of mitochondria via diffusion | 2-Oxoadipate [extracellular] <=> 2-Oxoadipate [cytosol] | several | - | - | -

Subsystem: Transport